# Ascorbate and aldarate metabolism - Raineyella fluvialis
KEGG pathway rain00053
Organism: Raineyella fluvialis (Prokaryotes > Bacteria > Actinomycetota > Raineyella)
The steps and any description are KEGG's general ones. This genome's genes are matched to them by orthology.
Class: Metabolism > Carbohydrate metabolism

[Reactions]
* UDP-glucose => UDP-glucuronate. UDP-glucose + H2O + 2 NAD+ <=> UDP-glucuronate + 2 NADH + 2 H+ (R00286, EC 1.1.1.22). Catalysed by UDPglucose 6-dehydrogenase: Rai3103_06775.
* L-Xylulose 5-phosphate => L-Ribulose 5-phosphate. L-Ribulose 5-phosphate <=> L-Xylulose 5-phosphate (R03244, EC 5.1.3.22). Catalysed by L-ribulose-5-phosphate 3-epimerase: Rai3103_07420.
* L-Ribulose 5-phosphate <=> D-Xylulose 5-phosphate (R05850, EC 5.1.3.4). Catalysed by L-ribulose-5-phosphate 4-epimerase: Rai3103_12115, Rai3103_05075.
* 3-Dehydro-L-gulonate => 3-Dehydro-L-gulonate 6-phosphate. 3-Dehydro-L-gulonate + ATP <=> 3-Dehydro-L-gulonate 6-phosphate + ADP (R07127, EC 2.7.1.53). Catalysed by L-xylulokinase: Rai3103_03460.
